Tricarboxylic acid cycle in Paenibacillus lautus

Class: Carbohydrate metabolism. Proteins placed by automatic annotation (unreviewed entries).

Sub-pathway: (S)-malate from fumarate
Step 1 of 1: fumarate hydratase (EC 4.2.1.2). Genes: fumC (D5F53_31705, A0A385TXE6)
  (S)-malate = fumarate + H2O [RHEA:12460]

Sub-pathway: oxaloacetate from (S)-malate (quinone route)
Step 1 of 1: malate dehydrogenase (quinone) (EC 1.1.5.4). Genes: mqo (D5F53_15765, A0A385TJG5)
  (S)-malate + a quinone = a quinol + oxaloacetate [RHEA:46012]

Sub-pathway: isocitrate from oxaloacetate
Step 1 of 2: citrate synthase (unknown stereospecificity) (EC 2.3.3.16); citrate (Si)-synthase (EC 2.3.3.1). Genes: D5F53_05270 (A0A385TGJ0)
  oxaloacetate + acetyl-CoA + H2O = citrate + CoA + H(+) [RHEA:16845]
Step 2 of 2: aconitate hydratase (EC 4.2.1.3); 2-methylisocitrate dehydratase (EC 4.2.1.99). Genes: acnA (D5F53_25270, A0A385TRP6)
  citrate = D-threo-isocitrate [RHEA:10336]
  (2S,3R)-3-hydroxybutane-1,2,3-tricarboxylate = 2-methyl-cis-aconitate + H2O [RHEA:17941]

Sub-pathway: succinate from succinyl-CoA (ligase route)
Step 1 of 1: succinate--CoA ligase (ADP-forming) (EC 6.2.1.5); succinate--CoA ligase (GDP-forming) (EC 6.2.1.4). Genes: sucD (D5F53_09250, A0A385TKE0), sucC (D5F53_09245, A0A385TLY4)
  succinate + ATP + CoA = succinyl-CoA + ADP + phosphate [RHEA:17661]
  GTP + succinate + CoA = succinyl-CoA + GDP + phosphate [RHEA:22120]
